Organism: Paenimyroides baculatum. Proteins placed by automatic annotation (unreviewed entries).

Member: 3-deoxy-8-phosphooctulonate synthase (EC 2.5.1.55). Genes: kdsA (F0460_08065, A0A5M6CJ76)
  D-arabinose 5-phosphate + phosphoenolpyruvate + H2O = 3-deoxy-alpha-D-manno-2-octulosonate-8-phosphate + phosphate [RHEA:14053]

Pathway: lipopolysaccharide biosynthesis (bacterial outer membrane biogenesis) in Paenimyroides baculatum.
